Photosynthesis > photophosphorylation > chlororespiration > NADH dehydrogenase-like (NDH) complex > subcomplex B > component PnsB1/NDF1
Schrenkiella parvula, MapMan bin assignment (PLAZA 5.0)

Identifier: 1.1.8.1.3.1
Parent bin: Photosynthesis > photophosphorylation > chlororespiration > NADH dehydrogenase-like (NDH) complex > subcomplex B

Genes assigned to this bin (1):
- Sp1g14290
